Organism: Parathermosynechococcus lividus PCC 6715. Proteins placed by automatic annotation (unreviewed entries).

Sub-pathway: cob(II)yrinate a,c-diamide from sirohydrochlorin (anaerobic route)
Step 6 of 10: cobalt-precorrin-5B (C(1))-methyltransferase (EC 2.1.1.195). Genes: cbiD (BRW62_07135, A0A2D2Q256)
  Co-precorrin-5B + S-adenosyl-L-methionine = Co-precorrin-6A + S-adenosyl-L-homocysteine [RHEA:26285]
Step 10 of 10: cobyrinate a,c-diamide synthase (glutamine-hydrolyzing) (EC 6.3.5.11). Genes: cbiA (BRW62_08185, A0A2D2Q2I5)
  cob(II)yrinate + 2 L-glutamine + 2 ATP + 2 H2O = cob(II)yrinate a,c diamide + 2 L-glutamate + 2 ADP + 2 phosphate + 2 H(+) [RHEA:26289]

Sub-pathway: adenosylcobalamin from cob(II)yrinate a,c-diamide
Step 5 of 7: adenosylcobinamide-phosphate guanylyltransferase (EC 2.7.7.62); adenosylcobinamide kinase (EC 2.7.1.156). Genes: BRW62_03570 (A0A2D2Q0I7)
  adenosylcob(III)inamide phosphate + GTP + H(+) = adenosylcob(III)inamide-GDP + diphosphate [RHEA:22712]
  adenosylcob(III)inamide + GTP = adenosylcob(III)inamide phosphate + GDP + H(+) [RHEA:15765]
  adenosylcob(III)inamide + ATP = adenosylcob(III)inamide phosphate + ADP + H(+) [RHEA:15769]
Step 7 of 7: adenosylcobinamide-GDP ribazoletransferase (EC 2.7.8.26). Genes: cobS (BRW62_00615, A0A2D2PZ22)
  alpha-ribazole + adenosylcob(III)inamide-GDP = adenosylcob(III)alamin + GMP + H(+) [RHEA:16049]
  alpha-ribazole 5'-phosphate + adenosylcob(III)inamide-GDP = adenosylcob(III)alamin 5'-phosphate + GMP + H(+) [RHEA:23560]

Not placed at a step:
Member: threonine-phosphate decarboxylase (EC 4.1.1.81). Genes: BRW62_05845 (A0A2D2Q1H2)
  O-phospho-L-threonine + H(+) = (R)-1-aminopropan-2-yl phosphate + CO2 [RHEA:11492]
Other members. Genes: BRW62_00905 (A0A2D2PZ79), cobQ (BRW62_02370, A0A2D2PZV8), cbiM (BRW62_02520, A0A2D2PZX2), cobD (BRW62_02645, A0A2D2PZY8), cbiN (BRW62_02695, A0A2D2Q006), BRW62_03080 (A0A2D2Q074), cbiN (BRW62_02525, A0A2D2Q0J3), BRW62_11430 (A0A2D2Q421), BRW62_12130 (A0A2D2Q493), BRW62_05610 (A0A2D2Q4R7), BRW62_06950 (A0A2D2Q4U6)

Pathway: adenosylcobalamin biosynthesis (cofactor biosynthesis) in Parathermosynechococcus lividus PCC 6715.
